Organism: Flammeovirga aprica JL-4. Proteins placed by automatic annotation (unreviewed entries).

Member: dTDP-4-dehydrorhamnose 3,5-epimerase (EC 5.1.3.13). Genes: rfbC (HHU12_07395, A0A7X9P3J4)
  dTDP-4-dehydro-6-deoxy-alpha-D-glucose = dTDP-4-dehydro-beta-L-rhamnose [RHEA:16969]
Member: dTDP-4-dehydrorhamnose reductase (EC 1.1.1.133). Genes: rfbD (HHU12_07400, A0A7X9P252), HHU12_10445 (A0A7X9P2I9)
  dTDP-beta-L-rhamnose + NADP(+) = dTDP-4-dehydro-beta-L-rhamnose + NADPH + H(+) [RHEA:21796]

Pathway: dTDP-L-rhamnose biosynthesis (carbohydrate biosynthesis) in Flammeovirga aprica JL-4.
